Wybutosine-tRNA(Phe) biosynthesis in Hyphopichia burtonii NRRL Y-1933

Class: tRNA modification. Proteins placed by automatic annotation (unreviewed entries).

Member: tRNA 4-demethylwyosine synthase (AdoMet-dependent) (EC 4.1.3.44). Genes: HYPBUDRAFT_154444 (A0A1E4RQ14)
  N(1)-methylguanosine(37) in tRNA(Phe) + pyruvate + S-adenosyl-L-methionine = 4-demethylwyosine(37) in tRNA(Phe) + 5'-deoxyadenosine + L-methionine + CO2 + H2O [RHEA:36347]
Member: tRNA(Phe) [7-(3-amino-3-carboxypropyl)wyosine(37)-O]-methyltransferase (EC 2.1.1.290); tRNA(Phe) {7-[3-amino-3-(methoxycarbonyl)propyl]wyosine(37)-N}-methoxycarbonyltransferase (EC 2.3.1.231). Genes: HYPBUDRAFT_152427 (A0A1E4RKA5)
  7-[(3S)-3-amino-3-carboxypropyl]wyosine(37) in tRNA(Phe) + S-adenosyl-L-methionine = 7-[(3S)-(3-amino-3-methoxycarbonyl)propyl]wyosine(37) in tRNA(Phe) + S-adenosyl-L-homocysteine [RHEA:36903]
  7-[(3S)-(3-amino-3-methoxycarbonyl)propyl]wyosine(37) in tRNA(Phe) + S-adenosyl-L-methionine + CO2 = wybutosine(37) in tRNA(Phe) + S-adenosyl-L-homocysteine + 2 H(+) [RHEA:37119]
